PSMC2: predicted functional interactions
Reactome functional interaction network. Organism: Homo sapiens.

PSMC2 has a predicted functional interaction (classifier score) with CCT3 (0.91), CCT4 (0.93), CCT8 (0.89), DNAJA1 (0.90), FAF1 (0.89), HUWE1 (0.89), NT5C3A (0.93), PSMB10 (0.93), PSMB11 (0.93), PSMB8 (0.98), PSMB9 (0.98), PSME2 (0.94), PSME3 (0.90), RAD23A (0.92), RAD23B (0.93), SNRNP200 (0.93), TRIM28 (0.88), TUBB (0.88), UBE3C (0.90), UBQLN1 (0.94), UBQLN2 (0.92), UBQLN4 (0.92), UBR2 (0.92), VCP (0.98), WWOX (0.89), ZFAND2A (0.89).